Pathway: Monobactam biosynthesis - Escherichia albertii
KEGG pathway eal00261
Organism: Escherichia albertii (Prokaryotes > Bacteria > Enterobacteria > Escherichia)
The steps and any description are KEGG's general ones. This genome's genes are matched to them by orthology.
Only part of this genome's gene assignments is listed here.
Class: Metabolism > Biosynthesis of other secondary metabolites

[Reactions]
- L-Aspartate => 4-Phospho-L-aspartate. ATP + L-Aspartate <=> ADP + 4-Phospho-L-aspartate (R00480, EC 2.7.2.4). Catalysed by aspartate kinase: lysC (EAKF1_ch1887); bifunctional aspartokinase / homoserine dehydrogenase 1: thrA (EAKF1_ch1421c); bifunctional aspartokinase / homoserine dehydrogenase 2: metL (EAKF1_ch1973c).
- Sulfate => Adenylyl sulfate. ATP + Sulfate <=> Diphosphate + Adenylyl sulfate (R00529, EC 2.7.7.4). Catalysed by sulfate adenylyltransferase subunit 1: cysN (EAKF1_ch3242); sulfate adenylyltransferase subunit 2: cysD (EAKF1_ch3241).
- Pyruvate + L-Aspartate 4-semialdehyde => (2S,4S)-4-Hydroxy-2,3,4,5-tetrahydrodipicolinate. L-Aspartate 4-semialdehyde + Pyruvate <=> (2S,4S)-4-Hydroxy-2,3,4,5-tetrahydrodipicolinate + H2O (R10147, EC 4.3.3.7). Catalysed by 4-hydroxy-tetrahydrodipicolinate synthase: dapA (EAKF1_ch2495c), EAKF1_ch3529.
- (2S,4S)-4-Hydroxy-2,3,4,5-tetrahydrodipicolinate => 2,3,4,5-Tetrahydrodipicolinate. 2,3,4,5-Tetrahydrodipicolinate + NAD+ + H2O <=> (2S,4S)-4-Hydroxy-2,3,4,5-tetrahydrodipicolinate + NADH + H+ (R04198, EC 1.17.1.8). Catalysed by 4-hydroxy-tetrahydrodipicolinate reductase: dapB (EAKF1_ch1392c).
- (2S,4S)-4-Hydroxy-2,3,4,5-tetrahydrodipicolinate => 2,3,4,5-Tetrahydrodipicolinate. 2,3,4,5-Tetrahydrodipicolinate + NADP+ + H2O <=> (2S,4S)-4-Hydroxy-2,3,4,5-tetrahydrodipicolinate + NADPH + H+ (R04199, EC 1.17.1.8). Catalysed by 4-hydroxy-tetrahydrodipicolinate reductase: dapB.

[Other genes on the map]
- asd (EAKF1_ch2526): aspartate-semialdehyde dehydrogenase [K00133; EC 1.2.1.11]
